Organism: Marinobacter confluentis. Proteins placed by automatic annotation (unreviewed entries).

Member: 3-deoxy-8-phosphooctulonate synthase (EC 2.5.1.55). Genes: kdsA (E5Q11_05490, A0A4Z1BUZ0)
  D-arabinose 5-phosphate + phosphoenolpyruvate + H2O = 3-deoxy-alpha-D-manno-2-octulosonate-8-phosphate + phosphate [RHEA:14053]
Member: Kdo2-lipid IVA acyltransferase (EC 2.3.1.241). Genes: lpxL (E5Q11_15200, A0A4Z1BMK7)
  an alpha-Kdo-(2->4)-alpha-Kdo-(2->6)-lipid IVA + a fatty acyl-[ACP] = an alpha-Kdo-(2->4)-alpha-Kdo-(2->6)-(acyl)-lipid IVA + holo-[ACP] [RHEA:69396]

Pathway: lipopolysaccharide biosynthesis (bacterial outer membrane biogenesis) in Marinobacter confluentis.
